Chlorocyclohexane and chlorobenzene degradation - Dickeya lacustris
KEGG pathway dlc00361
Organism: Dickeya lacustris (Prokaryotes > Bacteria > Enterobacteria > Dickeya)
The steps and any description are KEGG's general ones. This genome's genes are matched to them by orthology.
Class: Metabolism > Xenobiotics biodegradation and metabolism

## Reactions
- 2,5-Dichloro-carboxymethylenebut-2-en-4-olide => 2,5-Dichloro-4-oxohex-2-enedioate. 2,5-Dichloro-carboxymethylenebut-2-en-4-olide + H2O <=> 2,5-Dichloro-4-oxohex-2-enedioate (R06835, EC 3.1.1.45). Catalysed by carboxymethylenebutenolidase: O1Q98_10520.
- cis-2-Chloro-4-carboxymethylenebut-2-en-1,4-olide => 2-Chloromaleylacetate. cis-2-Chloro-4-carboxymethylenebut-2-en-1,4-olide + H2O <=> 2-Chloromaleylacetate (R05511, EC 3.1.1.45). Catalysed by carboxymethylenebutenolidase: O1Q98_10520.
- trans-4-Carboxymethylenebut-2-en-4-olide => 2-Maleylacetate. trans-4-Carboxymethylenebut-2-en-4-olide + H2O <=> 2-Maleylacetate (R06838, EC 3.1.1.45). Catalysed by carboxymethylenebutenolidase: O1Q98_10520.
- cis-4-Carboxymethylenebut-2-en-4-olide => 2-Maleylacetate. cis-4-Carboxymethylenebut-2-en-4-olide + H2O <=> 2-Maleylacetate (R03893, EC 3.1.1.45). Catalysed by carboxymethylenebutenolidase: O1Q98_10520.
- Protoanemonin => cis-Acetylacrylate. Protoanemonin + H2O <=> cis-Acetylacrylate (R05510, EC 3.1.1.45). Catalysed by carboxymethylenebutenolidase: O1Q98_10520.
- 2,3,5-Trichlorodienelactone => 2,3,5-Trichloromaleylacetate. 2,3,5-Trichlorodienelactone + H2O <=> 2,3,5-Trichloromaleylacetate (R09136, EC 3.1.1.45). Catalysed by carboxymethylenebutenolidase: O1Q98_10520.
